Phenylacetate degradation in Prevotella aff. ruminicola Tc2-24

Class: Aromatic compound metabolism. Proteins placed by automatic annotation (unreviewed entries).

Member: phenylacetate--CoA ligase (EC 6.2.1.30). Genes: SAMN04487850_0326 (A0A1I0M5C9), SAMN04487850_1753 (A0A1I0PGL7)
  2-phenylacetate + ATP + CoA = phenylacetyl-CoA + AMP + diphosphate [RHEA:20956]
